Organism: Roseovarius faecimaris. Proteins placed by automatic annotation (unreviewed entries).

Sub-pathway: succinyl-CoA from propanoyl-CoA
Step 1 of 3: propionyl-CoA carboxylase (EC 6.4.1.3). Genes: EI983_05675 (A0A6I6INE1)
  propanoyl-CoA + hydrogencarbonate + ATP = (S)-methylmalonyl-CoA + ADP + phosphate + H(+) [RHEA:23720]

Pathway: propanoyl-CoA degradation (metabolic intermediate metabolism) in Roseovarius faecimaris.
